A KEGG organism pathway
Organism: Leishmania infantum (Eukaryotes > Protists > Euglenozoa > Kinetoplasts)
Derived from the reference map by orthology, which does not show that the pathway is active here.

[Reaction sequence 1 (genes listed for only part of it)]
Step 1: D-Galactose <=> alpha-D-Galactose (R10619, EC 5.1.3.3). Catalysed by aldose 1-epimerase: LINJ_23_0470, LINJ_35_0990.
Step 2: alpha-D-Galactose => alpha-D-Galactose 1-phosphate. ATP + alpha-D-Galactose <=> ADP + alpha-D-Galactose 1-phosphate (R01092, EC 2.7.1.6). Catalysed by galactokinase: LINJ_35_2790.
Step 3: alpha-D-Galactose 1-phosphate + UDP-glucose <=> UDP-alpha-D-galactose + D-Glucose 1-phosphate. Reaction R00955. No gene is listed for this step.
Step 4: UDP-alpha-D-galactose <=> UDP-glucose. UDP-glucose <=> UDP-alpha-D-galactose (R00291, EC 5.1.3.2). Catalysed by UDP-glucose 4-epimerase: LINJ_33_2430.

[Further reactions]
* D-Tagatose 6-phosphate <=> D-Tagatose 1,6-bisphosphate. D-Tagatose 6-phosphate + ATP <=> D-Tagatose 1,6-bisphosphate + ADP (R03236, EC 2.7.1.11). Catalysed by 6-phosphofructokinase 1: LINJ_29_2620.
* D-Tagatose 6-phosphate <=> D-Tagatose 1,6-bisphosphate. CTP + D-Tagatose 6-phosphate <=> CDP + D-Tagatose 1,6-bisphosphate (R03237, EC 2.7.1.11). Catalysed by 6-phosphofructokinase 1: LINJ_29_2620.
* D-Tagatose 6-phosphate <=> D-Tagatose 1,6-bisphosphate. UTP + D-Tagatose 6-phosphate <=> UDP + D-Tagatose 1,6-bisphosphate (R03238, EC 2.7.1.11). Catalysed by 6-phosphofructokinase 1: LINJ_29_2620.
* D-Tagatose 6-phosphate <=> D-Tagatose 1,6-bisphosphate. ITP + D-Tagatose 6-phosphate <=> IDP + D-Tagatose 1,6-bisphosphate (R03239, EC 2.7.1.11). Catalysed by 6-phosphofructokinase 1: LINJ_29_2620.
* alpha-D-Galactose 1-phosphate <=> UDP-alpha-D-galactose. UTP + alpha-D-Galactose 1-phosphate <=> Diphosphate + UDP-alpha-D-galactose (R00502, EC 2.7.7.64). Catalysed by UDP-sugar pyrophosphorylase: USP (LINJ_17_1260).
* alpha-D-Glucose <=> alpha-D-Glucose 6-phosphate. ATP + alpha-D-Glucose <=> ADP + alpha-D-Glucose 6-phosphate (R01786, EC 2.7.1.1, 2.7.1.2). Catalysed by hexokinase: LINJ_21_0300, LINJ_21_0310; glucokinase: LINJ_36_2450.
* Sucrose => D-Glucose + D-Fructose. Sucrose + H2O <=> D-Fructose + D-Glucose (R00801, EC 3.2.1.26). Catalysed by beta-fructofuranosidase: LINJ_23_1060, LINJ_23_1070, LINJ_27_2290.
* Raffinose => Melibiose. Raffinose + H2O <=> Melibiose + D-Fructose (R02410, EC 3.2.1.26). Catalysed by beta-fructofuranosidase: LINJ_23_1060, LINJ_23_1070, LINJ_27_2290.
* Stachyose => D-Gal alpha 1->6D-Gal alpha 1->6D-Glucose. Stachyose + H2O <=> D-Gal alpha 1->6D-Gal alpha 1->6D-Glucose + D-Fructose (R03635, EC 3.2.1.26). Catalysed by beta-fructofuranosidase: LINJ_23_1060, LINJ_23_1070, LINJ_27_2290.
* D-Glucose 1-phosphate <=> UDP-glucose. UTP + D-Glucose 1-phosphate <=> Diphosphate + UDP-glucose (R00289, EC 2.7.7.64, 2.7.7.9). Catalysed by UTP--glucose-1-phosphate uridylyltransferase: LINJ_18_0990; UDP-sugar pyrophosphorylase: USP.
* D-Glucose 1-phosphate <=> alpha-D-Glucose 6-phosphate (R00959, EC 5.4.2.2). Catalysed by phosphoglucomutase: LINJ_21_0700, LINJ_34_3580.

[Compounds on the reference map, across all species]
UDP-glucose; D-Glucose; UDP-alpha-D-galactose; D-Fructose 6-phosphate; Sucrose; D-Fructose; D-Glucose 1-phosphate; Glycerone phosphate; Glycerol; D-Glyceraldehyde 3-phosphate; D-Galactose; myo-Inositol; D-Mannose; Lactose; alpha-D-Glucose; alpha-D-Galactose 1-phosphate; Raffinose; D-Glyceraldehyde; alpha-D-Glucose 6-phosphate; D-Sorbitol; D-Tagatose; D-Galactonate; alpha-D-Galactose; D-Tagatose 6-phosphate; D-Galactose 6-phosphate; N-Acetyl-D-galactosamine; 2-Dehydro-3-deoxy-D-galactonate; alpha-D-Galactosyl-(1->3)-1D-myo-inositol; 2-Dehydro-3-deoxy-6-phospho-D-galactonate; Stachyose; Galactitol; D-Galactosamine; D-Galactono-1,5-lactone; D-Galactono-1,4-lactone; UDP-alpha-D-galactofuranose; D-Tagatose 1,6-bisphosphate; Lactose 6'-phosphate; Melibiitol; Epimelibiose; 3-beta-D-Galactosyl-sn-glycerol; Melibiose; D-Gal alpha 1->6D-Gal alpha 1->6D-Glucose; Galactan; Galactitol 1-phosphate; N-Acetyl-D-galactosamine 6-phosphate; D-Galactosamine 6-phosphate

Name of this pathway: Galactose metabolism - Leishmania infantum
KEGG pathway lif00052
Class: Metabolism > Carbohydrate metabolism

[Modules complete in this genome]
* UDP-Galf biosynthesis, UDP-Glc => UDP-Galf (M01004)

[Related pathways]
* Glycolysis / Gluconeogenesis; Pentose phosphate pathway; Pentose and glucuronate interconversions; Fructose and mannose metabolism; Amino sugar and nucleotide sugar metabolism
